Oxidoreductases: acting on NADH or NADPH (EC 1.6) in the metabolic network rhea_PHANO of Phaeosphaeria nodorum (strain SN15 / ATCC MYA-4574 / FGSC 10173) (Glume blotch fungus) (Parastagonospora nodorum)

- cytochrome-b5 reductase: 2 Fe(II)-[cytochrome b5] + NAD(+) <=> 2 Fe(III)-[cytochrome b5] + NADH [generic compartment 1]. Genes: SNOG_11449 or SNOG_09680. EC 1.6.2.2
